# Lysine degradation - Halobellus limi
KEGG pathway hlm00310
Organism: Halobellus limi (Prokaryotes > Archaea > Methanobacteriota > Halobellus)
Genes are placed on KEGG's reference pathway by orthology. The organism may not use every step.
Class: Metabolism > Amino acid metabolism

Reactions
- 5-Aminopentanoate <=> 5-Oxopentanoate. 5-Aminopentanoate + 2-Oxoglutarate <=> 5-Oxopentanoate + L-Glutamate (R02274, EC 2.6.1.48). Catalysed by 4-aminobutyrate aminotransferase / (S)-3-amino-2-methylpropionate transaminase / 5-aminovalerate transaminase: DV707_08720.
- Acetoacetyl-CoA => Acetyl-CoA. 2 Acetyl-CoA <=> CoA + Acetoacetyl-CoA (R00238, EC 2.3.1.9). Catalysed by acetyl-CoA C-acetyltransferase: DV707_09305, DV707_11105.
- Enzyme N6-(dihydrolipoyl)lysine => Enzyme N6-(lipoyl)lysine. Enzyme N6-(dihydrolipoyl)lysine + NAD+ <=> Enzyme N6-(lipoyl)lysine + NADH + H+ (R07618, EC 1.8.1.4). Catalysed by dihydrolipoyl dehydrogenase: lpdA (DV707_07840), lpdA (DV707_14765).
- 4-Trimethylammoniobutanal => 4-Trimethylammoniobutanoate. 4-Trimethylammoniobutanal + NAD+ + H2O <=> 4-Trimethylammoniobutanoate + NADH + H+ (R03283, EC 1.2.1.3). Catalysed by aldehyde dehydrogenase (NAD+): DV707_09170, DV707_09485, DV707_14055, DV707_16300.
